A KEGG organism pathway
Organism: Bifidobacterium breve ACS-071-V-Sch8b (Prokaryotes > Bacteria > Actinomycetota > Bifidobacterium)
Derived from the reference map by orthology, which does not show that the pathway is active here.

[Genes]
- HMPREF9228_0269: single-strand binding family protein [K03111]
- HMPREF9228_1512: single-strand binding family protein [K03111]
- recF (HMPREF9228_0003): DNA replication and repair protein RecF [K03629]
- recO (HMPREF9228_1207): DNA repair protein RecO [K03584]
- recR (HMPREF9228_0145): recombination protein RecR [K06187]
- recA (HMPREF9228_0693): RecA protein [K03553]
- ruvA (HMPREF9228_0844): Holliday junction DNA helicase RuvA [K03550]
- ruvB (HMPREF9228_0843): Holliday junction DNA helicase RuvB [K03551; EC 5.6.2.4]
- ruvC (HMPREF9228_0845): crossover junction endodeoxyribonuclease RuvC [K01159; EC 3.1.21.10]
- HMPREF9228_0154: hypothetical protein [K03655; EC 5.6.2.4]
- HMPREF9228_0994: divergent AAA domain protein [K03655; EC 5.6.2.4]
- HMPREF9228_1775: putative ATP-dependent DNA helicase RecG [K03655; EC 5.6.2.4]
- HMPREF9228_0216: divergent AAA domain protein [K03655; EC 5.6.2.4]
- HMPREF9228_0035: divergent AAA domain protein [K03655; EC 5.6.2.4]
- dnaE (HMPREF9228_0569): DNA polymerase III subunit alpha [K02337; EC 2.7.7.7]
- dnaN (HMPREF9228_0002): DNA polymerase III, beta subunit [K02338; EC 2.7.7.7]
- dnaX (HMPREF9228_0144): DNA polymerase III, subunit gamma and tau [K02343; EC 2.7.7.7]
- holA (HMPREF9228_0747): DNA polymerase III, delta subunit [K02340; EC 2.7.7.7]
- HMPREF9228_0192: DNA polymerase III, delta' subunit [K02341; EC 2.7.7.7]
- HMPREF9228_1234: exonuclease, DNA polymerase III, epsilon subunit family [K02342; EC 2.7.7.7]
- HMPREF9228_0477: primosomal protein N' [K04066; EC 5.6.2.4]

The pathway described above: Homologous recombination - Bifidobacterium breve ACS-071-V-Sch8b
KEGG pathway bbv03440
Class: Genetic Information Processing > Replication and repair

Homologous recombination (HR) is essential for the accurate repair of DNA double-strand breaks (DSBs), potentially lethal lesions. HR takes place in the late S-G2 phase of the cell cycle and involves the generation of a single-stranded region of DNA, followed by strand invasion, formation of a Holliday junction, DNA synthesis using the intact strand as a template, branch migration and resolution. It is investigated that RecA/Rad51 family proteins play a central role. The breast cancer susceptibility protein Brca2 and the RecQ helicase BLM (Bloom syndrome mutated) are tumor suppressors that maintain genome integrity, at least in part, through HR.
